# RNA processing > RNA surveillance > exosome complex > EXO9 core complex > component CSL4

Organism: Oryza sativa ssp. indica
Source: MapMan bin assignment (PLAZA 5.0)

Genes assigned to this bin (1):
- OsR498G0205003000.01

Identifier: 16.4.1.1.8
Parent bin: RNA processing > RNA surveillance > exosome complex > EXO9 core complex
